S-adenosylmethioninamine biosynthesis in Thermochaetoides thermophila DSM 1495

Class: Amine and polyamine biosynthesis. Proteins placed by automatic annotation (unreviewed entries).

Other members. Genes: CTHT_0069110 (G0SH87)
